A KEGG organism pathway
Organism: Leguminivora glycinivorella (soybean pod borer) (Eukaryotes > Animals > Insects > Lepidoptera)
The steps and any description are KEGG's general ones. This genome's genes are matched to them by orthology.

Reactions:
L-Cysteine => 3-Sulfino-L-alanine. L-Cysteine + Oxygen <=> 3-Sulfino-L-alanine (R00893, EC 1.13.11.20). Catalysed by cysteine dioxygenase: 125238582.
L-Cysteate => Taurine. L-Cysteate <=> Taurine + CO2 (R01682, EC 4.1.1.15, 4.1.1.29). Catalysed by glutamate decarboxylase: Gad1 (125238880); sulfinoalanine decarboxylase / aspartate 1-decarboxylase: black (125232140), 125232184.
Taurine => 5-L-Glutamyl-taurine. (5-L-Glutamyl)-peptide + Taurine <=> Peptide + 5-L-Glutamyl-taurine (R01687, EC 2.3.2.2). Catalysed by gamma-glutamyltranspeptidase / glutathione hydrolase: 125227085; gamma-glutamyltranspeptidase / glutathione hydrolase / leukotriene-C4 hydrolase: 125230142, 125230677.
3-Sulfino-L-alanine => Hypotaurine. 3-Sulfino-L-alanine <=> Hypotaurine + CO2 (R02466, EC 4.1.1.15, 4.1.1.29). Catalysed by glutamate decarboxylase: Gad1; sulfinoalanine decarboxylase / aspartate 1-decarboxylase: black, 125232184.
Cysteamine => Hypotaurine. Cysteamine + Oxygen <=> Hypotaurine (R02467, EC 1.13.11.19). Catalysed by cysteamine dioxygenase: 125238347.

Name of this pathway: Taurine and hypotaurine metabolism - Leguminivora glycinivorella (soybean pod borer)
KEGG pathway lgly00430
Class: Metabolism > Metabolism of other amino acids
